MRPL15
Organism: Homo sapiens
Evidence: text mining, prediction, high-throughput screens or automatic expansion of pathway diagrams; not curated as such by hand
Identifier: Q9P015
Protein name: Large ribosomal subunit protein uL15m

Text-mined or predicted regulation:
1. Transcription factors without a cited paper, each regulates transcription of MRPL15: CEBPA, CTCF, E2F4, ESR1, ETS1, FOXA1, FOXP1, GATA3, STAT1, TFAP2C [PAZAR, DoRothEA confidence D]; MYC [ENCODE-proximal]